UDP-alpha-D-glucuronate biosynthesis in Microbacterium saccharophilum

Class: Nucleotide-sugar biosynthesis. Proteins placed by automatic annotation (unreviewed entries).

Sub-pathway: UDP-alpha-D-glucuronate from UDP-alpha-D-glucose
Step 1 of 1: UDP-glucose 6-dehydrogenase (EC 1.1.1.22). Genes: FVP74_11915 (A0A5C8HV73), FVP74_03115 (A0A5C8I7L3)
  UDP-alpha-D-glucose + 2 NAD(+) + H2O = UDP-alpha-D-glucuronate + 2 NADH + 3 H(+) [RHEA:23596]
